Pertussis - Paralysiella testudinis
KEGG pathway ptes05133
Organism: Paralysiella testudinis (Prokaryotes > Bacteria > Betaproteobacteria > Paralysiella)
Projected from a reference pathway through KEGG orthologs, so not all of it need apply to this organism.
Class: Human Diseases > Infectious disease: bacterial

Interactions and regulation (reference wiring, genes placed by orthology)
  JQU52_05535 [sphB1] activates JQU52_08735 [fhaB]/JQU52_09195 [fhaB].
  JQU52_08735 [fhaB]/JQU52_09195 [fhaB] is linked to Glycolipid (relation type not given).

Genes
  JQU52_05535: S8 family serine peptidase [K12688; EC 3.4.21.-]
  pagP (JQU52_01475): lipid IV(A) palmitoyltransferase PagP [K12973; EC 2.3.1.251]
  JQU52_08735: hemagglutinin repeat-containing protein [K15125]
  JQU52_09195: hemagglutinin repeat-containing protein [K15125]
